L-asparagine biosynthesis in Casuarius casuarius

Class: Amino-acid biosynthesis. Proteins placed by automatic annotation (unreviewed entries).

Sub-pathway: L-asparagine from L-aspartate (L-Gln route)
Step 1 of 1: asparagine synthase (glutamine-hydrolyzing) (EC 6.3.5.4). Genes: Asns (CASCAS_R10442, A0A7K8MWY1)
  L-aspartate + L-glutamine + ATP + H2O = L-asparagine + L-glutamate + AMP + diphosphate + H(+) [RHEA:12228]
